Pathway: Riboflavin metabolism - Thalassobellus suaedae
KEGG pathway tsx00740
Organism: Thalassobellus suaedae (Prokaryotes > Bacteria > Bacteroidota > Thalassobellus)
The steps and any description are KEGG's general ones. This genome's genes are matched to them by orthology.
Only part of this genome's gene assignments is listed here.
Class: Metabolism > Metabolism of cofactors and vitamins

Riboflavin biosynthesis, plants and bacteria, GTP => riboflavin/FMN/FAD (module M00125, partly present)
(1) GTP => 2,5-Diamino-6-(5-phospho-D-ribosylamino)pyrimidin-4(3H)-one. GTP + 4 H2O <=> Formate + 2,5-Diamino-6-(5-phospho-D-ribosylamino)pyrimidin-4(3H)-one + 2 Orthophosphate (R00425, EC 3.5.4.25). Catalysed by 3,4-dihydroxy 2-butanone 4-phosphate synthase / GTP cyclohydrolase II: ribB (RHP49_16810).
(2) 2,5-Diamino-6-(5-phospho-D-ribosylamino)pyrimidin-4(3H)-one => 5-Amino-6-(5'-phosphoribosylamino)uracil. 2,5-Diamino-6-(5-phospho-D-ribosylamino)pyrimidin-4(3H)-one + H2O <=> 5-Amino-6-(5'-phosphoribosylamino)uracil + Ammonia (R03459, EC 3.5.4.26). Catalysed by diaminohydroxyphosphoribosylaminopyrimidine deaminase / 5-amino-6-(5-phosphoribosylamino)uracil reductase: ribD (RHP49_12360).
(3) 5-Amino-6-(5'-phosphoribosylamino)uracil => 5-Amino-6-(5'-phospho-D-ribitylamino)uracil. 5-Amino-6-(5'-phospho-D-ribitylamino)uracil + NADP+ <=> 5-Amino-6-(5'-phosphoribosylamino)uracil + NADPH + H+ (R03458, EC 1.1.1.193). Catalysed by diaminohydroxyphosphoribosylaminopyrimidine deaminase / 5-amino-6-(5-phosphoribosylamino)uracil reductase: ribD.
(4) 5-Amino-6-(5'-phospho-D-ribitylamino)uracil => 5-Amino-6-(1-D-ribitylamino)uracil. Reaction R07280.
(5) New starting compound: D-Ribulose 5-phosphate => L-3,4-Dihydroxybutan-2-one 4-phosphate. D-Ribulose 5-phosphate <=> L-3,4-Dihydroxybutan-2-one 4-phosphate + Formate (R07281, EC 4.1.99.12). Catalysed by 3,4-dihydroxy 2-butanone 4-phosphate synthase / GTP cyclohydrolase II: ribB.
(6) 5-Amino-6-(1-D-ribitylamino)uracil + L-3,4-Dihydroxybutan-2-one 4-phosphate => 6,7-Dimethyl-8-(D-ribityl)lumazine. 5-Amino-6-(1-D-ribitylamino)uracil + L-3,4-Dihydroxybutan-2-one 4-phosphate <=> 6,7-Dimethyl-8-(D-ribityl)lumazine + 2 H2O + Orthophosphate (R04457, EC 2.5.1.78). Catalysed by 6,7-dimethyl-8-ribityllumazine synthase: ribH (RHP49_10840).
(7) 6,7-Dimethyl-8-(D-ribityl)lumazine => Riboflavin. 2 6,7-Dimethyl-8-(D-ribityl)lumazine <=> Riboflavin + 5-Amino-6-(1-D-ribitylamino)uracil (R00066, EC 2.5.1.9). Catalysed by riboflavin synthase: RHP49_07445.
(8) Riboflavin => FMN. ATP + Riboflavin <=> ADP + FMN (R00549, EC 2.7.1.26). Catalysed by riboflavin kinase / FMN adenylyltransferase: RHP49_08035.
(9) FMN => FAD. ATP + FMN <=> Diphosphate + FAD (R00161, EC 2.7.7.2). Catalysed by riboflavin kinase / FMN adenylyltransferase: RHP49_08035.

Further reactions
* Reduced FMN => Dimethylbenzimidazole. Reduced FMN + Oxygen <=> Dimethylbenzimidazole + D-Erythrose 4-phosphate + H2O (R09083, EC 1.13.11.79). Catalysed by 5,6-dimethylbenzimidazole synthase: bluB (RHP49_16545).
